1,4-dihydroxy-2-naphthoate biosynthesis in Lonepinella koalarum

Class: Quinol/quinone metabolism. Proteins placed by automatic annotation (unreviewed entries).

Sub-pathway: 1,4-dihydroxy-2-naphthoate from chorismate
Step 1 of 7: isochorismate synthase (EC 5.4.4.2). Genes: menF (EV692_1423, A0A4R1KWB3)
  chorismate = isochorismate [RHEA:18985]
Step 2 of 7: 2-succinyl-5-enolpyruvyl-6-hydroxy-3-cyclohexene-1-carboxylic-acid synthase (EC 2.2.1.9). Genes: menD (EV692_1422, A0A4R1KWG2)
  isochorismate + 2-oxoglutarate + H(+) = 5-enolpyruvoyl-6-hydroxy-2-succinyl-cyclohex-3-ene-1-carboxylate + CO2 [RHEA:25593]
Step 3 of 7: 2-succinyl-6-hydroxy-2,4-cyclohexadiene-1-carboxylate synthase (EC 4.2.99.20). Genes: menH (EV692_1395, A0A4R1KY14)
  5-enolpyruvoyl-6-hydroxy-2-succinyl-cyclohex-3-ene-1-carboxylate = (1R,6R)-6-hydroxy-2-succinyl-cyclohexa-2,4-diene-1-carboxylate + pyruvate [RHEA:25597]
Step 4 of 7: o-succinylbenzoate synthase (EC 4.2.1.113). Genes: menC (EV692_1391, A0A4R1KY52)
  (1R,6R)-6-hydroxy-2-succinyl-cyclohexa-2,4-diene-1-carboxylate = 2-succinylbenzoate + H2O [RHEA:10196]
Step 6 of 7: 1,4-dihydroxy-2-naphthoyl-CoA synthase (EC 4.1.3.36). Genes: menB (EV692_1394, A0A4R1KW76)
  2-succinylbenzoyl-CoA + H(+) = 1,4-dihydroxy-2-naphthoyl-CoA + H2O [RHEA:26562]
